PlantSEED subsystem: UDP-glucose and UDP-galactose biosynthesis

Organism: Coccomyxa subellipsoidea C-169. PlantSEED functional roles with their genes and reactions; genes were assigned by protein similarity to curated Arabidopsis enzymes.

Inorganic pyrophosphatase (EC 3.6.1.1)
  genes: 19937, 12357, 28798
  H2O + PPi => 2 Phosphate + H+
Pyrophosphate-energized proton pump (EC 3.6.1.1)
  genes: 36403, 29300
  H2O + PPi => 2 Phosphate + H+
UTP--glucose-1-phosphate uridylyltransferase (EC 2.7.7.9)
  genes: 53837
  UTP + H+ + Glucose-1-phosphate <=> PPi + UDP-glucose
UDP-glucose 4-epimerase (EC 5.1.3.2)
  genes: 25968
  UDP-glucose <=> UDP-galactose
Phosphoglucomutase (EC 5.4.2.2)
  genes: 34730, 30193
  Glucose-1-phosphate <=> alpha-D-Glucose 6-phosphate
Sucrose synthase (EC 2.4.1.13)
  genes: 38455
  UDP-glucose + beta-D-Fructose <=> UDP + H+ + Sucrose

Class: Carbohydrates